Glutathione metabolism in Francisella noatunensis subsp. orientalis (strain Toba 04)
Subsystem of Path2Models BMID000000142311, a genome-scale metabolic model of Francisella noatunensis subsp. orientalis (strain Toba 04). It holds 10 reactions and 8 genes.
The model assigns no subsystems; reactions are grouped by the KEGG pathway of their KEGG reaction, so a group may be only a fragment of its pathway. Arrows are two-way because the pipeline did not curate directions.

1. (5-Glutamyl)-peptide:amino-acid 5-glutamyltransferase (MNXR48635_i), EC 2.3.2.2
   H2O + R-S-Glutathione <-> H(+) + R-S-Cysteinylglycine + L-glutamate  (intracellular)
   Genes: OOM_1683

2. R04951 (MNXR15854_i), EC 3.4.11.1, 3.4.11.2, 3.4.11.23, 3.4.13.-
   H2O + R-S-Cysteinylglycine <-> S-alkyl-L-cysteine + glycine  (intracellular)
   Genes: OOM_0991 or OOM_1247

3. gamma-L-glutamyl-L-cysteine:glycine ligase (ADP-forming) (MNXR2832_i), EC 6.3.2.3
   H(+) + glutathione + ADP + phosphate <-> glycine + ATP + L-gamma-glutamyl-L-cysteinate(1-)  (intracellular)
   Genes: OOM_1486

4. L-glutamate:L-cysteine gamma-ligase (ADP-forming) (MNXR32879_i), EC 6.3.2.2
   H(+) + L-gamma-glutamyl-L-cysteinate(1-) + ADP + phosphate <-> ATP + L-cysteine zwitterion + L-glutamate  (intracellular)
   Genes: OOM_0267

5. L-cysteinylglycine dipeptidase (MNXR718_i), EC 3.4.11.1, 3.4.11.2, 3.4.11.23, 3.4.13.-, 3.4.13.18, 3.4.13.3
   H2O + L-cysteinylglycine <-> glycine + L-cysteine zwitterion  (intracellular)
   Genes: OOM_0991 or OOM_1247

6. glutathione gamma-glutamylaminopeptidase (MNXR31648_i), EC 2.3.2.2, 3.4.11.4, 3.4.19.13
   H2O + glutathione <-> L-cysteinylglycine + L-glutamate  (intracellular)
   Genes: OOM_1683

7. glutathione:L-amino-acid 5-glutamyltransferase (MNXR54737_i), EC 2.3.2.2
   H(+) + an L-amino acid + glutathione <-> 5-L-glutamyl amino acid + L-cysteinylglycine  (intracellular)
   Genes: OOM_1683

8. Isocitrate:NADP+ oxidoreductase (decarboxylating) (MNXR31729_i), EC 1.1.1.42
   CO(2) + 2-oxoglutarate + NADPH <-> NADP(+) + isocitrate(3-)  (intracellular)
   Genes: OOM_0805

9. glutathione:NADP+ oxidoreductase (MNXR2826_i), EC 1.6.4.2, 1.8.1.7
   H(+) + glutathione disulfide(2-) + NADPH <-> NADP(+) + 2 glutathione  (intracellular)
   Genes: OOM_1514

10. glutathione:hydrogen-peroxide oxidoreductase (MNXR2828_i), EC 1.11.1.9
   hydrogen peroxide + 2 glutathione <-> glutathione disulfide(2-) + 2 H2O  (intracellular)
   Genes: OOM_1017